Pathway: Inositol phosphate metabolism - Dyella telluris
KEGG pathway dtl00562
Organism: Dyella telluris (Prokaryotes > Bacteria > other Gammaproteobacteria > Dyella)
The steps and any description are KEGG's general ones. This genome's genes are matched to them by orthology.
Class: Metabolism > Carbohydrate metabolism

Reactions:
- 1D-myo-Inositol 3-phosphate => myo-Inositol. 1D-myo-Inositol 3-phosphate + H2O <=> myo-Inositol + Orthophosphate (R01187, EC 3.1.3.25). Catalysed by myo-inositol-1(or 4)-monophosphatase: H8F01_14315.
- 1-Phosphatidyl-D-myo-inositol => Inositol 1-phosphate. 1-Phosphatidyl-D-myo-inositol + H2O <=> Inositol 1-phosphate + 1,2-Diacyl-sn-glycerol (R03332, EC 3.1.4.3). Catalysed by phospholipase C: H8F01_02800, H8F01_15520.
- Inositol 1-phosphate => myo-Inositol. Inositol 1-phosphate + H2O <=> myo-Inositol + Orthophosphate (R01185, EC 3.1.3.25). Catalysed by myo-inositol-1(or 4)-monophosphatase: H8F01_14315.
- Glycerone phosphate => D-Glyceraldehyde 3-phosphate. D-Glyceraldehyde 3-phosphate <=> Glycerone phosphate (R01015, EC 5.3.1.1). Catalysed by triosephosphate isomerase (TIM): H8F01_18535.
- myo-Inositol 4-phosphate => myo-Inositol. myo-Inositol 4-phosphate + H2O <=> myo-Inositol + Orthophosphate (R01186, EC 3.1.3.25). Catalysed by myo-inositol-1(or 4)-monophosphatase: H8F01_14315.
- Phytic acid => Inositol 1,2,3,5,6-pentakisphosphate. Phytic acid + H2O <=> Inositol 1,2,3,5,6-pentakisphosphate + Orthophosphate (R03372, EC 3.1.3.26). Catalysed by 4-phytase / acid phosphatase: H8F01_03305.
